benzoyl-β-D-glucopyranose biosynthesis

Organism: Camptotheca acuminata
Source: CacuminataCyc enzyme list, placed on PMN pathways by enzyme name (computationally predicted pathway/genome database)

Identifier: PWY-7468
Synonyms: benzoyl-β-D-glucose biosynthesis
Pathway class: Phenylpropanoid Derivative Biosynthesis
Linked pathways: benzoate -> benzoate biosynthesis I (CoA-dependent, β-oxidative)
Evidence in the reference record: experimental
References: PMID 16995908, 22639586, 21876149, 21443624, 20835386, 10536024, 15148404, 20040536, 23532069, 23258535

Summary (from the reference record of this pathway):
Avenacins are triterpene glucosides which act as phytoalexins and allelopathic agents conferring resistance against soil-borne pathogens and influencing the development of close neighbors [PMID 10536024, 16995908]. The occurrence of the phytoalexic avenacins appears to be restricted to the genus Avena which is an expression of a highly specialized defense biochemistry. In general, triterpenes are valued compounds with a wide range of commercial applications and because of that in the focus of metabolic engineering. One of the major goals is to re-introduce lost traits of resistance into cultivated crops [PMID 22639586]. As a general rule genes in plant biochemical pathways, unlike bacterial biochemical pathways, have been regarded as unlinked. However, the avenacin biosynthesis appears to be carried out by an avenacin biosynthetic gene cluster which implies a high degree of coordination regarding avenacin synthesis, transport and sequestration, all of which must be precisely orchestrated in time and space between different cell organelles and compartments [PMID 21876149, 15148404, 21443624, 20040536]. The formation of benzoyl-β-D-glucopyranose (this pathway) as acyl-donor is critical for the biosynthesis of avenacin A-2 (see avenacin A-2 biosynthesis) and the other benzoate acylated avenacin, i.e. avenacin B-2. It has been demonstrated that the C-21 acylation of the avenacin skeleton is pivotal for the biological activity of this antimicrobial agent [PMID 20835386]. The glucosylation of benzoate is catalyzed by two glucosyltransferases, SAD10 (UGT74H5) and UGT74H6 which are capable to glucosylate both anthranilate and benzoate. SAD10 appears to be included in the avenacin biosynthetic gene cluster but UGT74H6, although catalyzing the same reaction, albeit with lower efficiency, may have other or additional biochemical functions in Avena [PMID 23258535]. Co-expression of three SAD gens, i.e. SAD9 (anthranilate N-methyltransferase), SAD10 (N-methylanthranilate glucosyltransferase) and SAD7 (des-acyl avenacin A acyltransferase) demonstrated that those SAD genes are involved in consecutive steps of the acylation of avenacin and that a loss of any of them resulted in enhanced disease susceptibility of the respective mutant [PMID 23532069].

Reaction steps:
1. benzoate + UDP-α-D-glucose => benzoyl-β-D-glucopyranose + UDP (EC 2.4.1; RXN-11660)
   enzyme: UDP-glucose: benzoate glucosyltransferase, encoded by CACGENE25458, CACGENE07445, CACGENE07446, CACGENE25690

Genes (4): CACGENE25458, CACGENE07445, CACGENE07446, CACGENE25690
